Protoporphyrin-IX biosynthesis in Salmonella enterica

Class: Porphyrin-containing compound metabolism. Proteins placed by automatic annotation (unreviewed entries).

Sub-pathway: coproporphyrinogen-III from 5-aminolevulinate
Step 3 of 4: uroporphyrinogen-III synthase (EC 4.2.1.75). Genes: hemD (M4ME47)
  hydroxymethylbilane = uroporphyrinogen III + H2O [RHEA:18965]
